# Nutrient uptake > iron uptake > iron homeostasis > chloroplast iron homeostasis > ECF-type iron cation transport complex > transmembrane component *(ABC-I12)

Organism: Solanum tuberosum
Source: MapMan bin assignment (Mercator4 v7, UniTato)

Genes assigned to this bin (1):
- Soltu.DM.01G023760

Identifier: 25.4.4.12.1.3
Parent bin: Nutrient uptake > iron uptake > iron homeostasis > chloroplast iron homeostasis > ECF-type iron cation transport complex
